Pathway: Inositol phosphate metabolism - Streptomyces laurentii
KEGG pathway slau00562
Organism: Streptomyces laurentii (Prokaryotes > Bacteria > Actinomycetota > Streptomyces)
Projected from a reference pathway through KEGG orthologs, so not all of it need apply to this organism.
Class: Metabolism > Carbohydrate metabolism

Reactions
* 1D-myo-Inositol 3-phosphate => myo-Inositol. 1D-myo-Inositol 3-phosphate + H2O <=> myo-Inositol + Orthophosphate (R01187, EC 3.1.3.25). Catalysed by myo-inositol-1(or 4)-monophosphatase: SLA_5728, SLA_6495.
* Inositol 1-phosphate => myo-Inositol. Inositol 1-phosphate + H2O <=> myo-Inositol + Orthophosphate (R01185, EC 3.1.3.25). Catalysed by myo-inositol-1(or 4)-monophosphatase: SLA_5728, SLA_6495.
* myo-Inositol <=> 2,4,6/3,5-Pentahydroxycyclohexanone. myo-Inositol + NAD+ <=> 2,4,6/3,5-Pentahydroxycyclohexanone + NADH + H+ (R01183, EC 1.1.1.18). Catalysed by myo-inositol 2-dehydrogenase / D-chiro-inositol 1-dehydrogenase: SLA_6197.
* 2,4,6/3,5-Pentahydroxycyclohexanone <=> 3D-3,5/4-Trihydroxycyclohexane-1,2-dione. 2,4,6/3,5-Pentahydroxycyclohexanone <=> 3D-3,5/4-Trihydroxycyclohexane-1,2-dione + H2O (R02782, EC 4.2.1.44). Catalysed by inosose dehydratase: SLA_2490.
* 3D-3,5/4-Trihydroxycyclohexane-1,2-dione => 5-Deoxy-D-glucuronate. 3D-3,5/4-Trihydroxycyclohexane-1,2-dione + H2O <=> 5-Deoxy-D-glucuronate (R08603, EC 3.7.1.22). Catalysed by 3D-(3,5/4)-trihydroxycyclohexane-1,2-dione acylhydrolase (decyclizing): SLA_2487.
* 5-Deoxy-D-glucuronate <=> 2-Deoxy-5-keto-D-gluconic acid (R08503, EC 5.3.1.30). Catalysed by 5-deoxy-glucuronate isomerase: SLA_2488.
* 2-Deoxy-5-keto-D-gluconic acid => 2-Deoxy-5-keto-D-gluconic acid 6-phosphate. 2-Deoxy-5-keto-D-gluconic acid + ATP <=> 2-Deoxy-5-keto-D-gluconic acid 6-phosphate + ADP (R05661, EC 2.7.1.92). Catalysed by 5-dehydro-2-deoxygluconokinase: SLA_2489.
* 3-Oxopropanoate => Acetyl-CoA. 3-Oxopropanoate + CoA + NAD+ <=> Acetyl-CoA + CO2 + NADH + H+ (R00705, EC 1.2.1.18, 1.2.1.27). Catalysed by malonate-semialdehyde dehydrogenase (acetylating) / methylmalonate-semialdehyde dehydrogenase: SLA_2486.
* 3-Oxopropanoate => Acetyl-CoA. 3-Oxopropanoate + CoA + NADP+ <=> Acetyl-CoA + CO2 + NADPH + H+ (R00706, EC 1.2.1.18). Catalysed by malonate-semialdehyde dehydrogenase (acetylating) / methylmalonate-semialdehyde dehydrogenase: SLA_2486.
* Glycerone phosphate => D-Glyceraldehyde 3-phosphate. D-Glyceraldehyde 3-phosphate <=> Glycerone phosphate (R01015, EC 5.3.1.1). Catalysed by triosephosphate isomerase (TIM): SLA_1466.
* 1D-myo-Inositol 3-phosphate => 1-Phosphatidyl-1D-myo-inositol 3-phosphate. 1D-myo-Inositol 3-phosphate + CDP-diacylglycerol <=> 1-Phosphatidyl-1D-myo-inositol 3-phosphate + CMP (R13328, EC 2.7.8.-). Catalysed by phosphatidylinositol phosphate synthase: SLA_1024.
* myo-Inositol 4-phosphate => myo-Inositol. myo-Inositol 4-phosphate + H2O <=> myo-Inositol + Orthophosphate (R01186, EC 3.1.3.25). Catalysed by myo-inositol-1(or 4)-monophosphatase: SLA_5728, SLA_6495.
* D-Glucose 6-phosphate <=> 1D-myo-Inositol 3-phosphate (R07324, EC 5.5.1.4). Catalysed by myo-inositol-1-phosphate synthase: SLA_3705.
* 1D-chiro-Inositol <=> 1-Keto-D-chiro-inositol. 1D-chiro-Inositol + NAD+ <=> 1-Keto-D-chiro-inositol + NADH + H+ (R09951, EC 1.1.1.369). Catalysed by myo-inositol 2-dehydrogenase / D-chiro-inositol 1-dehydrogenase: SLA_6197.
